Polypeptide chain elongation in Tsuneonella aeria

Class: Protein biosynthesis. Proteins placed by automatic annotation (unreviewed entries).

Other members. Genes: efp (GRI40_01830, A0A6I4T9T3)
